UDP-alpha-D-xylose biosynthesis in Aeromicrobium phragmitis

Class: Nucleotide-sugar biosynthesis. Proteins placed by automatic annotation (unreviewed entries).

Other members. Genes: D9V41_09460 (A0A3L8PK99)
